Peptidoglycan biosynthesis in Ziziphus jujuba

Class: Cell wall biogenesis. Proteins placed by automatic annotation (unreviewed entries).

Member: UDP-N-acetylmuramate dehydrogenase (EC 1.3.1.98). Genes: LOC107417240 (A0A6P4A6A2)
  UDP-N-acetyl-alpha-D-muramate + NADP(+) = UDP-N-acetyl-3-O-(1-carboxyvinyl)-alpha-D-glucosamine + NADPH + H(+) [RHEA:12248]
Member: UDP-N-acetylmuramate--L-alanine ligase (EC 6.3.2.8). Genes: LOC107414753 (A0A6P6G1B0)
  UDP-N-acetyl-alpha-D-muramate + L-alanine + ATP = UDP-N-acetyl-alpha-D-muramoyl-L-alanine + ADP + phosphate + H(+) [RHEA:23372]
